Organism: Xenorhabdus bovienii str. kraussei Quebec. Proteins placed by automatic annotation (unreviewed entries).

Sub-pathway: protoheme from protoporphyrin-IX
Step 1 of 1: protoporphyrin ferrochelatase (EC 4.98.1.1); coproporphyrin ferrochelatase (EC 4.99.1.9). Genes: hemH (XBKQ1_80007, A0A077PBR3)
  heme b + 2 H(+) = protoporphyrin IX + Fe(2+) [RHEA:22584]
  Fe-coproporphyrin III + 2 H(+) = coproporphyrin III + Fe(2+) [RHEA:49572]

Not placed at a step:
Other members. Genes: hemY (XBKQ1_2340037, A0A077PJE9)

Pathway: protoheme biosynthesis (porphyrin-containing compound metabolism) in Xenorhabdus bovienii str. kraussei Quebec.
